Organism: Flavobacterium aurantiibacter. Proteins placed by automatic annotation (unreviewed entries).

Sub-pathway: CMP-3-deoxy-D-manno-octulosonate from 3-deoxy-D-manno-octulosonate and CTP
Step 1 of 1: 3-deoxy-manno-octulosonate cytidylyltransferase (EC 2.7.7.38). Genes: kdsB (CHX27_06080, A0A255ZVR4)
  3-deoxy-alpha-D-manno-oct-2-ulosonate + CTP = CMP-3-deoxy-beta-D-manno-octulosonate + diphosphate [RHEA:23448]

Pathway: CMP-3-deoxy-D-manno-octulosonate biosynthesis (nucleotide-sugar biosynthesis) in Flavobacterium aurantiibacter.
